Peptidoglycan biosynthesis in Paenibacillus lautus

Class: Cell wall biogenesis. Proteins placed by automatic annotation (unreviewed entries).

Member: D-alanine--D-alanine ligase (EC 6.3.2.4). Genes: ddl (D5F53_06875, A0A385TK47), ddl (D5F53_25260, A0A385TUD1)
  2 D-alanine + ATP = D-alanyl-D-alanine + ADP + phosphate + H(+) [RHEA:11224]
Member: UDP-N-acetylmuramate dehydrogenase (EC 1.3.1.98). Genes: murB (D5F53_10410, A0A385TJ68), murB (D5F53_20555, A0A385TQ25)
  UDP-N-acetyl-alpha-D-muramate + NADP(+) = UDP-N-acetyl-3-O-(1-carboxyvinyl)-alpha-D-glucosamine + NADPH + H(+) [RHEA:12248]
Member: glutamate racemase (EC 5.1.1.3). Genes: murI (D5F53_07900, A0A385TKQ0), racE (D5F53_07000, A0A385TKT0)
  L-glutamate = D-glutamate [RHEA:12813]
Member: UDP-N-acetylmuramoyl-L-alanine--D-glutamate ligase (EC 6.3.2.9). Genes: murD (D5F53_20570, A0A385TS14)
  UDP-N-acetyl-alpha-D-muramoyl-L-alanine + D-glutamate + ATP = UDP-N-acetyl-alpha-D-muramoyl-L-alanyl-D-glutamate + ADP + phosphate + H(+) [RHEA:16429]
Member: UDP-N-acetylglucosamine 1-carboxyvinyltransferase (EC 2.5.1.7). Genes: murA (D5F53_00340, A0A385TFP4), murA (D5F53_20550, A0A385TM30), murA (D5F53_28985, A0A385TW29)
  phosphoenolpyruvate + UDP-N-acetyl-alpha-D-glucosamine = UDP-N-acetyl-3-O-(1-carboxyvinyl)-alpha-D-glucosamine + phosphate [RHEA:18681]
Member: UDP-N-acetylmuramate--L-alanine ligase (EC 6.3.2.8). Genes: murC (D5F53_22080, A0A385TMV8)
  UDP-N-acetyl-alpha-D-muramate + L-alanine + ATP = UDP-N-acetyl-alpha-D-muramoyl-L-alanine + ADP + phosphate + H(+) [RHEA:23372]
Member: UDP-N-acetylmuramoyl-L-alanyl-D-glutamate--2,6-diaminopimelate ligase (EC 6.3.2.13). Genes: murE (D5F53_20585, A0A385TT66)
  UDP-N-acetyl-alpha-D-muramoyl-L-alanyl-D-glutamate + meso-2,6-diaminopimelate + ATP = UDP-N-acetyl-alpha-D-muramoyl-L-alanyl-gamma-D-glutamyl-meso-2,6-diaminopimelate + ADP + phosphate + H(+) [RHEA:23676]
Member: UDP-N-acetylmuramoyl-tripeptide--D-alanyl-D-alanine ligase (EC 6.3.2.10). Genes: murF (D5F53_20580, A0A385TPF8)
  D-alanyl-D-alanine + UDP-N-acetyl-alpha-D-muramoyl-L-alanyl-gamma-D-glutamyl-meso-2,6-diaminopimelate + ATP = UDP-N-acetyl-alpha-D-muramoyl-L-alanyl-gamma-D-glutamyl-meso-2,6-diaminopimeloyl-D-alanyl-D-alanine + ADP + phosphate + H(+) [RHEA:28374]
Member: phospho-N-acetylmuramoyl-pentapeptide-transferase (EC 2.7.8.13). Genes: mraY (D5F53_17050, A0A385TP71), mraY (D5F53_20575, A0A385TWC2)
  UDP-N-acetyl-alpha-D-muramoyl-L-alanyl-gamma-D-glutamyl-meso-2,6-diaminopimeloyl-D-alanyl-D-alanine + di-trans,octa-cis-undecaprenyl phosphate = di-trans,octa-cis-undecaprenyl diphospho-N-acetyl-alpha-D-muramoyl-L-alanyl-D-glutamyl-meso-2,6-diaminopimeloyl-D-alanyl-D-alanine + UMP [RHEA:28386]
Member: undecaprenyldiphospho-muramoylpentapeptide beta-N-acetylglucosaminyltransferase (EC 2.4.1.227). Genes: murG (D5F53_20560, A0A385TSP1)
  di-trans,octa-cis-undecaprenyl diphospho-N-acetyl-alpha-D-muramoyl-L-alanyl-D-glutamyl-meso-2,6-diaminopimeloyl-D-alanyl-D-alanine + UDP-N-acetyl-alpha-D-glucosamine = di-trans,octa-cis-undecaprenyl diphospho-[N-acetyl-alpha-D-glucosaminyl-(1->4)]-N-acetyl-alpha-D-muramoyl-L-alanyl-D-glutamyl-meso-2,6-diaminopimeloyl-D-alanyl-D-alanine + UDP + H(+) [RHEA:31227]
Other members. Genes: murE (D5F53_10590, A0A385TJP0), D5F53_07250 (A0A385TKB2), amj (D5F53_08640, A0A385TL28), D5F53_20250 (A0A385TPA4), D5F53_20315 (A0A385TQW4), D5F53_18945 (A0A385TS73), D5F53_29555 (A0A385TUD6), D5F53_32975 (A0A385TXE9)
